Organism: Sphingomonas glacialis. Proteins placed by automatic annotation (unreviewed entries).

Sub-pathway: CDP-diacylglycerol from sn-glycerol 3-phosphate
Step 3 of 3: phosphatidate cytidylyltransferase (EC 2.7.7.41). Genes: EAH76_05515 (A0A502FZ32)
  a 1,2-diacyl-sn-glycero-3-phosphate + CTP + H(+) = a CDP-1,2-diacyl-sn-glycerol + diphosphate [RHEA:16229]

Pathway: CDP-diacylglycerol biosynthesis (phospholipid metabolism) in Sphingomonas glacialis.
